Pathway: Porphyrin metabolism - Zobellia laminariae
KEGG pathway zla00860
Organism: Zobellia laminariae (Prokaryotes > Bacteria > Bacteroidota > Zobellia)
Derived from the reference map by orthology, which does not show that the pathway is active here.
Only part of this genome's gene assignments is listed here.
Class: Metabolism > Metabolism of cofactors and vitamins

Heme biosynthesis, plants and bacteria, glutamate => heme (module M00121, partly present):
1) L-Glutamate => L-Glutamyl-tRNA(Glu). tRNA(Glu) + L-Glutamate + ATP <=> L-Glutamyl-tRNA(Glu) + Diphosphate + AMP (R05578, EC 6.1.1.17). Catalysed by glutamyl-tRNA synthetase: gltX (Q5W13_08480).
2) L-Glutamyl-tRNA(Glu) => (S)-4-Amino-5-oxopentanoate. L-Glutamyl-tRNA(Glu) + NADPH + H+ <=> (S)-4-Amino-5-oxopentanoate + tRNA(Glu) + NADP+ (R04109, EC 1.2.1.70). Catalysed by glutamyl-tRNA reductase: hemA (Q5W13_09185).
3) (S)-4-Amino-5-oxopentanoate => 5-Aminolevulinate. Reaction R02272.
4) 5-Aminolevulinate => Porphobilinogen. Reaction R00036.
5) Porphobilinogen => Hydroxymethylbilane. 4 Porphobilinogen + H2O <=> Hydroxymethylbilane + 4 Ammonia (R00084, EC 2.5.1.61). Catalysed by hydroxymethylbilane synthase: hemC (Q5W13_09180).
6) Hydroxymethylbilane => Uroporphyrinogen III. Hydroxymethylbilane <=> Uroporphyrinogen III + H2O (R03165, EC 4.2.1.75). Catalysed by uroporphyrinogen-III synthase: Q5W13_10665.
7) Uroporphyrinogen III => Coproporphyrinogen III. Uroporphyrinogen III <=> Coproporphyrinogen III + 4 CO2 (R03197, EC 4.1.1.37). Catalysed by uroporphyrinogen decarboxylase: hemE (Q5W13_09175).
8) Coproporphyrinogen III => Protoporphyrinogen IX. Coproporphyrinogen III + Oxygen <=> Protoporphyrinogen IX + 2 CO2 + 2 H2O (R03220, EC 1.3.3.3). Catalysed by coproporphyrinogen III oxidase: hemF (Q5W13_09165). Alternatively: Coproporphyrinogen III + 2 S-Adenosyl-L-methionine <=> Protoporphyrinogen IX + 2 CO2 + 2 L-Methionine + 2 5'-Deoxyadenosine (R06895, EC 1.3.98.3). Catalysed by oxygen-independent coproporphyrinogen III oxidase: hemN (Q5W13_11210).
9) Protoporphyrinogen IX => Protoporphyrin. Reaction R03222 or R09489 or R12605.
10) Protoporphyrin => Heme. Protoporphyrin + Fe2+ <=> Heme + 2 H+ (R00310, EC 4.98.1.1). Catalysed by protoporphyrin/coproporphyrin ferrochelatase: hemH (Q5W13_09225).

Siroheme biosynthesis, glutamyl-tRNA => siroheme (module M00846, partly present):
1) L-Glutamyl-tRNA(Glu) => (S)-4-Amino-5-oxopentanoate. Reaction R04109 (hemA), as in step 2 of module M00121.
2) (S)-4-Amino-5-oxopentanoate => 5-Aminolevulinate. Reaction R02272.
3) 5-Aminolevulinate => Porphobilinogen. Reaction R00036.
4) Porphobilinogen => Hydroxymethylbilane. Reaction R00084 (hemC), as in step 5 of module M00121.
5) Hydroxymethylbilane => Uroporphyrinogen III. Reaction R03165 (Q5W13_10665), as in step 6 of module M00121.
6) Uroporphyrinogen III => Precorrin 2. 2 S-Adenosyl-L-methionine + Uroporphyrinogen III <=> 2 S-Adenosyl-L-homocysteine + Precorrin 2 (R03194, EC 2.1.1.107). Catalysed by uroporphyrin-III C-methyltransferase: cobA (Q5W13_04100).
7) Precorrin 2 => Sirohydrochlorin. Precorrin 2 + NAD+ <=> Sirohydrochlorin + NADH + H+ (R03947, EC 1.3.1.76). Catalysed by precorrin-2 dehydrogenase: Q5W13_08090.
8) Sirohydrochlorin => Siroheme. Reaction R02864.

Further reactions:
- Cob(II)yrinate a,c diamide => Adenosyl cobyrinate a,c diamide. 2 ATP + 2 Cob(II)yrinate a,c diamide + [Reduced NADPH---hemoprotein reductase] <=> 2 Triphosphate + 2 Adenosyl cobyrinate a,c diamide + [Oxidized NADPH---hemoprotein reductase] (R12184, EC 2.5.1.17). Catalysed by cob(I)alamin adenosyltransferase: Q5W13_14770.
- Coproporphyrin III => Fe-coproporphyrin III. Fe-coproporphyrin III + 2 H+ <=> Coproporphyrin III + Fe2+ (R11329, EC 4.99.1.9). Catalysed by protoporphyrin/coproporphyrin ferrochelatase: hemH.
- Cob(I)yrinate a,c diamide => Adenosyl cobyrinate a,c diamide. Cob(I)yrinate a,c diamide + ATP <=> Adenosyl cobyrinate a,c diamide + Triphosphate (R05220, EC 2.5.1.17). Catalysed by cob(I)alamin adenosyltransferase: Q5W13_14770.
- Uroporphyrinogen I => Coproporphyrinogen I. Uroporphyrinogen I <=> Coproporphyrinogen I + 4 CO2 (R04972, EC 4.1.1.37). Catalysed by uroporphyrinogen decarboxylase: hemE.
- Bilirubin beta-diglucuronide => D-Urobilinogen. Bilirubin beta-diglucuronide + 2 H2O + 3 Reduced acceptor <=> D-Urobilinogen + 2 D-Glucuronate + 3 Acceptor (R04979, EC 3.2.1.31). Catalysed by beta-glucuronidase: Q5W13_13130.
- Heme => Heme O. Heme + H2O + trans,trans-Farnesyl diphosphate <=> Heme O + Diphosphate (R07411, EC 2.5.1.141). Catalysed by heme o synthase: Q5W13_11855, Q5W13_11860.
- Heme O => Heme A. Heme O + H2O + 2 Acceptor <=> Heme A + 2 Reduced acceptor (R07412, EC 1.17.99.9). Catalysed by heme a synthase: Q5W13_14480.
- Cob(I)alamin => Cobamide coenzyme. ATP + Cob(I)alamin <=> Triphosphate + Cobamide coenzyme (R01492, EC 2.5.1.17). Catalysed by cob(I)alamin adenosyltransferase: Q5W13_14770.
- Cobinamide => Adenosyl cobinamide. ATP + Cobinamide <=> Triphosphate + Adenosyl cobinamide (R07268, EC 2.5.1.17). Catalysed by cob(I)alamin adenosyltransferase: Q5W13_14770.
